A KEGG organism pathway
Organism: Sporomusa paucivorans (Prokaryotes > Bacteria > other Bacillota > Sporomusa)
The steps and any description are KEGG's general ones. This genome's genes are matched to them by orthology.
Only part of this genome's gene assignments is listed here.

## Reactions
- O-Phospho-4-hydroxy-L-threonine => 2-Amino-3-oxo-4-phosphonooxybutyrate. O-Phospho-4-hydroxy-L-threonine + NAD+ <=> 2-Amino-3-oxo-4-phosphonooxybutyrate + NADH + H+ (R05681, EC 1.1.1.262). Catalysed by 4-hydroxythreonine-4-phosphate dehydrogenase: pdxA2_2 (SPX_35960).
- 2-Amino-3-oxo-4-phosphonooxybutyrate => 3-Amino-2-oxopropyl phosphate. 2-Amino-3-oxo-4-phosphonooxybutyrate <=> 3-Amino-2-oxopropyl phosphate + CO2 (R07406, EC 1.1.1.262). Catalysed by 4-hydroxythreonine-4-phosphate dehydrogenase: pdxA2_2.
- D-Ribose 5-phosphate + D-Glyceraldehyde 3-phosphate + L-Glutamine => Pyridoxal phosphate. D-Ribose 5-phosphate + D-Glyceraldehyde 3-phosphate + L-Glutamine <=> Pyridoxal phosphate + L-Glutamate + 3 H2O + Orthophosphate (R10089, EC 4.3.3.6). Catalysed by pyridoxal 5'-phosphate synthase pdxS subunit: pdxS (SPX_36560).

This pathway is Vitamin B6 metabolism - Sporomusa paucivorans.
KEGG pathway spax00750
Class: Metabolism > Metabolism of cofactors and vitamins
